Myo-inositol biosynthesis in Colletotrichum sidae

Class: Polyol metabolism. Proteins placed by automatic annotation (unreviewed entries).

Sub-pathway: myo-inositol from D-glucose 6-phosphate
Step 1 of 2: inositol-3-phosphate synthase (EC 5.5.1.4). Genes: ino1 (C8034_v005995, A0A4R8T5D1)
  D-glucose 6-phosphate = 1D-myo-inositol 3-phosphate [RHEA:10716]
Step 2 of 2: inositol-phosphate phosphatase (EC 3.1.3.25). Genes: INM2 (C8034_v004710, A0A4R8T8Q7), qa-x (C8034_v000692, A0A4R8TDK0)
  a myo-inositol phosphate + H2O = myo-inositol + phosphate [RHEA:24056]
